MapMan bin: Coenzyme metabolism > lipoic acid biosynthesis > lipoyltransferase
Species: Trochodendron aralioides
Database: MapMan bin assignment (PLAZA 5.0)
Identifier: 7.15.2
Parent bin: Coenzyme metabolism > lipoic acid biosynthesis

Genes assigned to this bin (5):
TAR376G0282 TAR628G1629 TAR629G0042 TAR636G2973 TAR636G3466
